Riboflavin metabolism in unclassified Lachnospiraceae (metagenomic species pangenome msp_0848)
Subsystem of Gut microbiome atlas model msp_0848, a genome-scale metabolic model of unclassified Lachnospiraceae (metagenomic species pangenome msp_0848). It holds 10 reactions.
The model file names no subsystems; reactions are grouped by the subsystem or pathway that their identifiers have in BiGG, VMH, KEGG or MetaCyc, so a group may be only a fragment of its pathway.

- 3 H2O + GTP -> PPi + Formate + H+ + 2,5-Diamino-6-(5'-phosphoribosylamino)-4-pyrimidineone in the cytosol. GTP 7,8-8,9-dihydrolase (pyrophosphate-forming) (EC 3.5.4.25), no gene assigned.
- H2O + H+ + 2,5-Diamino-6-(5'-phosphoribosylamino)-4-pyrimidineone -> NH3 + 5-Amino-6--5-phosphoribosylaminouracil in the cytosol. 2,5-Diamino-6-hydroxy-4-(5-phosphoribosylamino)-pyrimidine (EC 3.5.4.26), no gene assigned.
- NADPH + H+ + 5-Amino-6--5-phosphoribosylaminouracil -> NADP + 5-Amino-6--5-phosphoribitylaminouracil in the cytosol. 5-amino-6-(5-phosphoribitylamino)uracil:NADP+ 1'-oxidoreductase (EC 1.1.1.193), no gene assigned.
- H2O + 5-Amino-6--5-phosphoribitylaminouracil -> Phosphate + H+ + 4--1-D-Ribitylamino-5-aminouracil in the cytosol. pyrimidine phosphatase (EC 3.1.3.-), no gene assigned.
- 4--1-D-Ribitylamino-5-aminouracil + 3-4-dihydroxy-2-butanone4-phosphate <-> 2 H2O + Phosphate + H+ + 6-7-Dimethyl-8--1-D-ribityllumazine in the cytosol. 6,7-Dimethyl-8-(1-D-ribityl)lumazine:6,7-dimethyl-8-(1-D-ribityl) (EC 2.5.1.9), no gene assigned.
- 2 6-7-Dimethyl-8--1-D-ribityllumazine -> Riboflavin + 4--1-D-Ribitylamino-5-aminouracil in the cytosol. 6,7-Dimethyl-8-(1-D-ribityl)lumazine:6,7-dimethyl-8-(1-D-ribityl) (EC 2.5.1.9), no gene assigned.
- ATP + Riboflavin -> ADP + FMN in the cytosol. ATP:riboflavin 5'-phosphotransferase (EC 2.7.1.26), no gene assigned.
- ATP + FMN -> PPi + FAD in the cytosol. ATP:FMN adenylyltransferase (EC 2.7.7.2), no gene assigned.
- H2O + FMN -> Phosphate + H+ + Riboflavin in the cytosol. Riboflavin-5-phosphate phosphohydrolase (acid optimum) (EC 3.1.3.2), no gene assigned.
- D-Ribulose5-phosphate -> Formate + H+ + 3-4-dihydroxy-2-butanone4-phosphate in the cytosol. 3,4-Dihydroxy-2-butanone 4-phosphate synthase (EC 4.1.99.12), no gene assigned.